A KEGG organism pathway
Organism: Aerococcus sanguinicola (Prokaryotes > Bacteria > Bacilli > Aerococcus)
Genes are placed on KEGG's reference pathway by orthology. The organism may not use every step.

Reactions:
L-Glutamate => gamma-L-Glutamyl-L-cysteine. ATP + L-Glutamate + L-Cysteine <=> ADP + Orthophosphate + gamma-L-Glutamyl-L-cysteine (R00894, EC 6.3.2.2). Catalysed by glutamate---cysteine ligase: AWM72_00790.
NADPH + Glutathione disulfide => NADP+ + Glutathione. 2 Glutathione + NADP+ <=> Glutathione disulfide + NADPH + H+ (R00115, EC 1.8.1.7). Catalysed by glutathione reductase (NADPH): AWM72_05175.
Glutathione => Glutathione disulfide. Hydrogen peroxide + 2 Glutathione <=> Glutathione disulfide + 2 H2O (R00274, EC 1.11.1.9). Catalysed by glutathione peroxidase: AWM72_06210.

The pathway described above: Glutathione metabolism - Aerococcus sanguinicola
KEGG pathway asan00480
Class: Metabolism > Metabolism of other amino acids
